# Polyamine metabolism > polyamine conjugation > polyamine N-acetyltransferase (NATA)

Organism: Durio zibethinus
Source: MapMan bin assignment (PLAZA 5.0)

Genes assigned to this bin (1):
- Duzib106G0956

Identifier: 8.4.3
Parent bin: Polyamine metabolism > polyamine conjugation
